A KEGG organism pathway
Organism: Macrococcoides caseolyticum (Prokaryotes > Bacteria > Bacilli > Macrococcoides)
Projected from a reference pathway through KEGG orthologs, so not all of it need apply to this organism.

Reaction sequence 1
(1) D-Fructose 6-phosphate => D-Glucosamine 6-phosphate. L-Glutamine + D-Fructose 6-phosphate <=> L-Glutamate + D-Glucosamine 6-phosphate (R00768, EC 2.6.1.16). Catalysed by glutamine---fructose-6-phosphate transaminase (isomerizing): MCCL_0324.
(2) D-Glucosamine 6-phosphate <=> alpha-D-Glucosamine 1-phosphate. alpha-D-Glucosamine 1-phosphate <=> D-Glucosamine 6-phosphate (R02060, EC 5.4.2.10). Catalysed by phosphoglucosamine mutase: MCCL_0323.
(3) alpha-D-Glucosamine 1-phosphate => N-Acetyl-alpha-D-glucosamine 1-phosphate. Acetyl-CoA + alpha-D-Glucosamine 1-phosphate <=> CoA + N-Acetyl-alpha-D-glucosamine 1-phosphate (R05332, EC 2.3.1.157). Catalysed by bifunctional UDP-N-acetylglucosamine pyrophosphorylase / glucosamine-1-phosphate N-acetyltransferase: gcaD (MCCL_1913).
(4) N-Acetyl-alpha-D-glucosamine 1-phosphate => UDP-N-acetyl-alpha-D-glucosamine. UTP + N-Acetyl-alpha-D-glucosamine 1-phosphate <=> Diphosphate + UDP-N-acetyl-alpha-D-glucosamine (R00416, EC 2.7.7.23). Catalysed by bifunctional UDP-N-acetylglucosamine pyrophosphorylase / glucosamine-1-phosphate N-acetyltransferase: gcaD.
(5) UDP-N-acetyl-alpha-D-glucosamine => UDP-N-acetyl-3-(1-carboxyvinyl)-D-glucosamine. Phosphoenolpyruvate + UDP-N-acetyl-alpha-D-glucosamine <=> UDP-N-acetyl-3-(1-carboxyvinyl)-D-glucosamine + Orthophosphate (R00660, EC 2.5.1.7). Catalysed by UDP-N-acetylglucosamine 1-carboxyvinyltransferase: murA (MCCL_1755), murZ (MCCL_1778).
(6) UDP-N-acetyl-3-(1-carboxyvinyl)-D-glucosamine => UDP-N-acetylmuramate. UDP-N-acetylmuramate + NAD+ <=> UDP-N-acetyl-3-(1-carboxyvinyl)-D-glucosamine + NADH + H+ (R03191, EC 1.3.1.98). Catalysed by UDP-N-acetylmuramate dehydrogenase: MCCL_0486. Alternatively: UDP-N-acetylmuramate + NADP+ <=> UDP-N-acetyl-3-(1-carboxyvinyl)-D-glucosamine + NADPH + H+ (R03192, EC 1.3.1.98). Catalysed by UDP-N-acetylmuramate dehydrogenase: MCCL_0486.

Reaction sequence 2
(1) alpha-D-Glucose => alpha-D-Glucose 6-phosphate. ATP + alpha-D-Glucose <=> ADP + alpha-D-Glucose 6-phosphate (R01786, EC 2.7.1.2). Catalysed by glucokinase: MCCL_1191.
(2) alpha-D-Glucose 6-phosphate <=> D-Glucose 1-phosphate. D-Glucose 1-phosphate <=> alpha-D-Glucose 6-phosphate (R00959, EC 5.4.2.2). Catalysed by phosphoglucomutase: MCCL_0779.
(3) D-Glucose 1-phosphate <=> UDP-glucose. UTP + D-Glucose 1-phosphate <=> Diphosphate + UDP-glucose (R00289, EC 2.7.7.9). Catalysed by UTP--glucose-1-phosphate uridylyltransferase: MCCL_0649.

Further reactions
  UDP-glucuronate <=> UDP-D-galacturonate (R01385, EC 5.1.3.6). Catalysed by UDP-glucuronate 4-epimerase: capI (MCCL_0674).
  UDP-glucose <=> UDP-alpha-D-galactose (R00291, EC 5.1.3.2). Catalysed by UDP-glucose 4-epimerase: MCCL_0656.
  UDP-N-acetyl-alpha-D-glucosamine <=> UDP-N-acetyl-D-mannosamine (R00420, EC 5.1.3.14). Catalysed by UDP-N-acetylglucosamine 2-epimerase (non-hydrolysing): mnaA (MCCL_1764).
  N-Acetyl-D-glucosamine => N-Acetyl-D-glucosamine 6-phosphate. Protein N(pi)-phospho-L-histidine + N-Acetyl-D-glucosamine <=> Protein histidine + N-Acetyl-D-glucosamine 6-phosphate (R05199, EC 2.7.1.193). Catalysed by sugar PTS system EIIA component: MCCL_1071.
  Chitobiose => N-Acetyl-D-glucosamine. Chitobiose + H2O <=> 2 N-Acetyl-D-glucosamine (R00022, EC 3.2.1.52). Catalysed by beta-N-acetylhexosaminidase: MCCL_1288; hexosaminidase: MCCL_0979.
  N-Acetylmuramate => N-Acetylmuramic acid 6-phosphate. N-Acetylmuramate + Protein N(pi)-phospho-L-histidine <=> N-Acetylmuramic acid 6-phosphate + Protein histidine (R08559, EC 2.7.1.192). Catalysed by sugar PTS system EIIA component: MCCL_1071.
  alpha-D-Glucose 6-phosphate <=> beta-D-Fructose 6-phosphate (R02740, EC 5.3.1.9). Catalysed by glucose-6-phosphate isomerase: pgi (MCCL_0588).
  alpha-D-Glucose 6-phosphate <=> D-Fructose 6-phosphate (R13199, EC 5.3.1.9). Catalysed by glucose-6-phosphate isomerase: pgi.
  D-Glucose 1-phosphate <=> ADP-glucose. ATP + D-Glucose 1-phosphate <=> Diphosphate + ADP-glucose (R00948, EC 2.7.7.27). Catalysed by glucose-1-phosphate adenylyltransferase: glgC (MCCL_0783), glgD (MCCL_0784).
  D-Fructose => D-Fructose 6-phosphate. ATP + D-Fructose <=> ADP + D-Fructose 6-phosphate (R00760, EC 2.7.1.4). Catalysed by fructokinase: MCCL_0374.
  D-Glucose => alpha-D-Glucose 6-phosphate. Protein N(pi)-phospho-L-histidine + D-Glucose <=> Protein histidine + alpha-D-Glucose 6-phosphate (R02738, EC 2.7.1.199). Catalysed by sugar PTS system EIIA component: MCCL_1071; glucose PTS system EIICBA or EIICB component: glcB (MCCL_1016).

Compounds on the reference map, across all species
UDP-glucose; D-Glucose; UDP-N-acetyl-alpha-D-glucosamine; UDP-alpha-D-galactose; D-Fructose 6-phosphate; D-Fructose; GDP-mannose; D-Glucose 1-phosphate; N-Acetyl-D-glucosamine; D-Mannose; UDP-glucuronate; D-Xylose; UDP-D-xylose; D-Glucuronate; UDP-N-acetyl-D-galactosamine; D-Arabinose; L-Arabinose; alpha-D-Glucose; D-Mannose 6-phosphate; GDP-L-fucose; D-Glucosamine; D-Galacturonate; D-Glucosamine 6-phosphate; N-Acetyl-D-glucosamine 6-phosphate; GDP-glucose; alpha-D-Galactose 1-phosphate; Chitin; ADP-glucose; CDP-glucose; UDP-D-galacturonate; D-Mannose 1-phosphate; N-Acetyl-D-mannosamine; alpha-D-Glucose 6-phosphate; Pectin; Chitosan; dTDP-glucose; UDP-L-arabinose; GDP-D-mannuronate; alpha-D-Galactose; L-Fucose; UDP-N-acetylmuramate; N-Acetyl-D-galactosamine; UDP-N-acetyl-D-mannosamine; UDP-apiose; Chitobiose; D-Galactosamine; GDP-L-galactose; 1,4-beta-D-Xylan; Arabinan; N-Acetylmuramate; L-Fucose 1-phosphate; UDP-alpha-D-galactofuranose; alpha-D-Xylose 1-phosphate; beta-L-Arabinose 1-phosphate; 1-Phospho-alpha-D-galacturonate; N-Acetyl-D-mannosamine 6-phosphate; N-Acetyl-alpha-D-glucosamine 1-phosphate; UDP-N-acetyl-3-(1-carboxyvinyl)-D-glucosamine; D-Glucuronate 1-phosphate; D-Glucosaminide; alpha-D-Glucosamine 1-phosphate; N-Acetyl-D-galactosamine 6-phosphate; D-Galactosamine 6-phosphate; UDP-6-sulfoquinovose; GDP-L-gulose; alpha-D-Arabinopyranose 1-phosphate; N-Acetylmuramic acid 6-phosphate; GDP-D-arabinopyranose; N-Acetyl-alpha-D-galactosamine 1-phosphate; UDP-L-arabinofuranose; 1,6-Anhydro-N-acetyl-beta-muramate; N-Acetylmuramic acid alpha-1-phosphate; alpha-D-Galactosamine 1-phosphate

Name of this pathway: Amino sugar and nucleotide sugar metabolism - Macrococcoides caseolyticum
KEGG pathway mcl00520
Class: Metabolism > Glycan biosynthesis and metabolism

Modules complete in this genome
  UDP-Glc biosynthesis, Glc => UDP-Glc (M00549)
  UDP-GlcNAc biosynthesis, prokaryotes, Fru-6P => UDP-GlcNAc (M00909)
  UDP-MurNAc biosynthesis, Fru-6P => UDP-MurNAc (M00995)

Related pathways
  Glycolysis / Gluconeogenesis; Pentose and glucuronate interconversions; Fructose and mannose metabolism; Galactose metabolism; Ascorbate and aldarate metabolism; Starch and sucrose metabolism; Streptomycin biosynthesis; Biosynthesis of various nucleotide sugars; Peptidoglycan biosynthesis
